Pathway: Glycine, serine and threonine metabolism - Agromyces protaetiae
KEGG pathway agf00260
Organism: Agromyces protaetiae (Prokaryotes > Bacteria > Actinomycetota > Agromyces)
The steps and any description are KEGG's general ones. This genome's genes are matched to them by orthology.
Only part of this genome's gene assignments is listed here.
Class: Metabolism > Amino acid metabolism

Serine is derived from 3-phospho-D-glycerate, an intermediate of glycolysis, and glycine is derived from serine. Threonine is an essential amino acid, which animals cannot synthesize. In bacteria and plants, threonine is derived from aspartate.

## Threonine biosynthesis, aspartate => homoserine => threonine (module M00018, complete in this genome)
1. L-Aspartate => 4-Phospho-L-aspartate. ATP + L-Aspartate <=> ADP + 4-Phospho-L-aspartate (R00480, EC 2.7.2.4). Catalysed by aspartate kinase: ET445_16775.
2. 4-Phospho-L-aspartate => L-Aspartate 4-semialdehyde. L-Aspartate 4-semialdehyde + Orthophosphate + NADP+ <=> 4-Phospho-L-aspartate + NADPH + H+ (R02291, EC 1.2.1.11). Catalysed by aspartate-semialdehyde dehydrogenase: ET445_16770.
3. L-Aspartate 4-semialdehyde <=> L-Homoserine. L-Homoserine + NAD+ <=> L-Aspartate 4-semialdehyde + NADH + H+ (R01773, EC 1.1.1.3). Catalysed by homoserine dehydrogenase: ET445_15270. Alternatively: L-Homoserine + NADP+ <=> L-Aspartate 4-semialdehyde + NADPH + H+ (R01775, EC 1.1.1.3). Catalysed by homoserine dehydrogenase: ET445_15270.
4. L-Homoserine => O-Phospho-L-homoserine. ATP + L-Homoserine <=> ADP + O-Phospho-L-homoserine (R01771, EC 2.7.1.39). Catalysed by homoserine kinase: ET445_15260.
5. O-Phospho-L-homoserine => L-Threonine. O-Phospho-L-homoserine + H2O <=> L-Threonine + Orthophosphate (R01466, EC 4.2.3.1). Catalysed by threonine synthase: ET445_15265.

## Serine biosynthesis, glycerate-3P => serine (module M00020, complete in this genome)
1. 3-Phospho-D-glycerate <=> 3-Phosphonooxypyruvate. 3-Phospho-D-glycerate + NAD+ <=> 3-Phosphonooxypyruvate + NADH + H+ (R01513, EC 1.1.1.95). Catalysed by D-3-phosphoglycerate dehydrogenase / 2-oxoglutarate reductase: ET445_10455, ET445_10665.
2. 3-Phosphonooxypyruvate <=> O-Phospho-L-serine. O-Phospho-L-serine + 2-Oxoglutarate <=> 3-Phosphonooxypyruvate + L-Glutamate (R04173, EC 2.6.1.52). Catalysed by phosphoserine aminotransferase: ET445_08170.
3. O-Phospho-L-serine => L-Serine. O-Phospho-L-serine + H2O <=> L-Serine + Orthophosphate (R00582, EC 3.1.3.3). Catalysed by phosphoserine phosphatase: serB (ET445_12305).

## Glycine cleavage system (module M00621, complete in this genome)
1. Glycine + Lipoylprotein <=> [Protein]-S8-aminomethyldihydrolipoyllysine + CO2 (R03425, EC 1.4.4.2). Catalysed by glycine cleavage system P protein (glycine dehydrogenase): gcvP (ET445_09615).
2. [Protein]-S8-aminomethyldihydrolipoyllysine + Tetrahydrofolate <=> Dihydrolipoylprotein + 5,10-Methylenetetrahydrofolate + Ammonia (R04125, EC 2.1.2.10). Catalysed by glycine cleavage system T protein (aminomethyltransferase): gcvT (ET445_09605).
3. Dihydrolipoylprotein => Lipoylprotein. Dihydrolipoylprotein + NAD+ <=> Lipoylprotein + NADH + H+ (R03815, EC 1.8.1.4). Catalysed by dihydrolipoyl dehydrogenase: lpdA (ET445_05260), lpdA (ET445_12770).
4. From the substrate of step 2: Glycine + Tetrahydrofolate => Ammonia + 5,10-Methylenetetrahydrofolate. Glycine + Tetrahydrofolate + NAD+ <=> 5,10-Methylenetetrahydrofolate + Ammonia + CO2 + NADH + H+ (R01221, EC 1.4.1.27). Catalysed by glycine cleavage system P protein (glycine dehydrogenase): gcvP; dihydrolipoyl dehydrogenase: lpdA; glycine cleavage system T protein (aminomethyltransferase): gcvT; glycine cleavage system H protein: gcvH (ET445_09610).

## Betaine degradation, bacteria, betaine => pyruvate (module M00975, partly present)
1. Betaine => N,N-Dimethylglycine. Reaction R13016.
2. N,N-Dimethylglycine => Sarcosine. Reaction R01564 or R01565 or R13028.
3. Sarcosine => Glycine. Sarcosine + H2O + Oxygen <=> Glycine + Formaldehyde + Hydrogen peroxide (R00610, EC 1.5.3.1). Catalysed by sarcosine oxidase: ET445_00570.
4. Glycine <=> L-Serine. 5,10-Methylenetetrahydrofolate + Glycine + H2O <=> Tetrahydrofolate + L-Serine (R00945, EC 2.1.2.1). Catalysed by glycine hydroxymethyltransferase: ET445_07820.
5. L-Serine => Pyruvate. L-Serine <=> Pyruvate + Ammonia (R00220, EC 4.3.1.19). Catalysed by threonine dehydratase: ET445_09170.

## Further reactions
* L-Serine + L-Homocysteine => L-Cystathionine. L-Serine + L-Homocysteine <=> L-Cystathionine + H2O (R01290, EC 4.2.1.22). Catalysed by cystathionine beta-synthase: ET445_00885.
* L-Threonine <=> Glycine. L-Threonine <=> Glycine + Acetaldehyde (R00751, EC 4.1.2.48). Catalysed by threonine aldolase: ET445_04760.
* Glycine <=> L-2-Amino-3-oxobutanoic acid. Acetyl-CoA + Glycine <=> CoA + L-2-Amino-3-oxobutanoic acid (R00371, EC 2.3.1.29). Catalysed by glycine C-acetyltransferase: ET445_03155.
* Glycine <=> L-Allothreonine. L-Allothreonine <=> Glycine + Acetaldehyde (R06171, EC 4.1.2.48). Catalysed by threonine aldolase: ET445_04760.
* L-Threonine => 2-Oxobutanoate. L-Threonine <=> 2-Oxobutanoate + Ammonia (R00996, EC 4.3.1.19). Catalysed by threonine dehydratase: ET445_09170.
* L-Threonine => L-2-Amino-3-oxobutanoic acid. L-Threonine + NAD+ <=> L-2-Amino-3-oxobutanoic acid + NADH + H+ (R01465, EC 1.1.1.103). Catalysed by threonine 3-dehydrogenase: ET445_03160.
* L-Serine => L-Cysteine. L-Serine + Hydrogen sulfide <=> L-Cysteine + H2O (R00891, EC 4.2.1.22). Catalysed by cystathionine beta-synthase: ET445_00885.
* L-Serine => L-Tryptophan. L-Serine + Indoleglycerol phosphate <=> L-Tryptophan + D-Glyceraldehyde 3-phosphate + H2O (R02722, EC 4.2.1.20). Catalysed by tryptophan synthase alpha chain: ET445_11890; tryptophan synthase beta chain: trpB (ET445_11885).
* D-Glycerate => 2-Phospho-D-glycerate. D-Glycerate + ATP <=> 2-Phospho-D-glycerate + ADP (R08572, EC 2.7.1.165). Catalysed by glycerate 2-kinase: ET445_00010.
* 2-Phospho-D-glycerate <=> 3-Phospho-D-glycerate (R01518, EC 5.4.2.11). Catalysed by 2,3-bisphosphoglycerate-dependent phosphoglycerate mutase: ET445_08005, ET445_09960.

## Modules complete in this genome
* Serine biosynthesis, glycerate-3P => serine (M00020)
* Threonine biosynthesis, aspartate => homoserine => threonine (M00018)
* Glycine cleavage system (M00621)
